A KEGG organism pathway
Organism: Marivirga harenae (Prokaryotes > Bacteria > Bacteroidota > Marivirga)
Derived from the reference map by orthology, which does not show that the pathway is active here.

[Reactions]
- (5S,6S)-6-Amino-5-hydroxycyclohexa-1,3-diene-1-carboxylate <=> (1R,6S)-6-Amino-5-oxocyclohex-2-ene-1-carboxylate (R09707, EC 5.3.3.17). Catalysed by trans-2,3-dihydro-3-hydroxyanthranilate isomerase: Q3Y49_11725.
- Chorismate => Anthranilate. Chorismate + L-Glutamine <=> Anthranilate + Pyruvate + L-Glutamate (R00986, EC 4.1.3.27). Catalysed by anthranilate synthase component I: Q3Y49_00505; anthranilate synthase component II: Q3Y49_00500.

The pathway described above: Phenazine biosynthesis - Marivirga harenae
KEGG pathway mhaa00405
Class: Metabolism > Biosynthesis of other secondary metabolites
